superpathway of L-lysine, L-threonine and L-methionine biosynthesis II

Organism: Cannabis sativa Purple Kush
Source: Csativa_pkCyc enzyme list, placed on PMN pathways by enzyme name (computationally predicted pathway/genome database)

Reaction steps:
[L-homoserine biosynthesis]
1. L-aspartate + ATP => L-aspartyl-4-phosphate + ADP (EC 2.7.2.4; ASPARTATEKIN-RXN)
   enzyme: aspartate kinase, encoded by PK12134.1, PK08368.1, PK28323.1
2. L-aspartyl-4-phosphate + NADPH + H+ <=> L-aspartate 4-semialdehyde + phosphate + NADP+ (EC 1.2.1.11; ASPARTATE-SEMIALDEHYDE-DEHYDROGENASE-RXN)
   enzyme: aspartate-semialdehyde dehydrogenase, encoded by PK11682.1
3. L-aspartate 4-semialdehyde + NAD(P)H + H+ => L-homoserine + NAD(P)+ (EC 1.1.1.3; HOMOSERDEHYDROG-RXN)
   enzyme: homoserine dehydrogenase, encoded by PK08368.1, PK15186.1
[L-methionine biosynthesis II (plants)]
4. L-homoserine + ATP => H+ + O-phospho-L-homoserine + ADP (EC 2.7.1.39; HOMOSERKIN-RXN)
   enzyme: homoserine kinase, encoded by PK16576.1
5. L-cysteine + O-phospho-L-homoserine => L-cystathionine + phosphate (EC 2.5.1.48; CYSPH-RXN)
   no enzyme is linked to this step in the database
6. L-cystathionine => 2-aminoprop-2-enoate + L-homocysteine (EC 4.4.1.8; RXN-15131)
   no enzyme is linked to this step in the database
7. 2-aminoprop-2-enoate => 2-iminopropanoate (RXN-15124; spontaneous)
8. 2-iminopropanoate + H2O => pyruvate + ammonium (EC 3.5.99.10; RXN-15127; spontaneous)
   enzyme: 2-iminopropanoate deaminase, encoded by PK01175.1
9. 5-methyltetrahydropteroyl tri-L-glutamate + L-homocysteine => tetrahydropteroyl tri-L-glutamate + L-methionine (EC 2.1.1.14; HOMOCYSMET-RXN)
   enzyme: cobalamin-independent homocysteine transmethylase, encoded by PK13966.1, PK04906.1, PK06592.1, PK13704.1, PK03434.1, PK03518.1
   follows step 6
[L-lysine biosynthesis VI]
10. pyruvate + L-aspartate 4-semialdehyde => (2S,4S)-4-hydroxy-2,3,4,5-tetrahydrodipicolinate + H2O + H+ (EC 4.3.3.7; DIHYDRODIPICSYN-RXN)
   enzyme: 4-hydroxy-tetrahydrodipicolinate synthase, encoded by PK25174.1
   follows step 2
11. (2S,4S)-4-hydroxy-2,3,4,5-tetrahydrodipicolinate + NAD(P)H + H+ => (S)-2,3,4,5-tetrahydrodipicolinate + NAD(P)+ + H2O (EC 1.17.1.8; RXN-14014)
   enzyme: 4-hydroxy-tetrahydrodipicolinate reductase, encoded by PK03655.1, PK02209.1
12. (S)-2,3,4,5-tetrahydrodipicolinate + L-glutamate + H2O + H+ <=> L,L-diaminopimelate + 2-oxoglutarate (EC 2.6.1.83; RXN-7737)
   enzyme: L,L-diaminopimelate aminotransferase, encoded by PK17563.1, PK28352.1, PK22838.1
13. L,L-diaminopimelate => meso-diaminopimelate (EC 5.1.1.7; DIAMINOPIMEPIM-RXN)
   enzyme: diaminopimelate epimerase, encoded by PK12827.1
14. meso-diaminopimelate + H+ => L-lysine + CO2 (EC 4.1.1.20; DIAMINOPIMDECARB-RXN)
   no enzyme is linked to this step in the database
[L-threonine biosynthesis]
15. O-phospho-L-homoserine + H2O => phosphate + L-threonine (EC 4.2.3.1; THRESYN-RXN)
   enzyme: threonine synthase, encoded by PK15110.1
   follows step 4

Genes (21): PK12134.1, PK08368.1, PK28323.1, PK11682.1, PK15186.1, PK16576.1, PK01175.1, PK13966.1, PK04906.1, PK06592.1, PK13704.1, PK03434.1, PK03518.1, PK25174.1, PK03655.1, PK02209.1, PK17563.1, PK28352.1, PK22838.1, PK12827.1, PK15110.1

Identifier: PWY-724
Pathway class: Amino Acid Biosynthesis
Sub-pathways: L-lysine biosynthesis VI; L-homoserine biosynthesis; L-methionine biosynthesis II (plants); L-threonine biosynthesis
Evidence in the reference record: computational

Summary (from the reference record of this pathway):
Summary from MetaCyc: Unlike the microbial aspartate superpathway where O-succinyl-homoserine is the intermediate for methionine biosynthesis from homoserine whereas O-phospho-homoserine is the intermediate for threonine biosynthesis (see superpathway of L-lysine, L-threonine and L-methionine biosynthesis I), plants utilize O-phospho-homoserine for the synthesis of both methionine and threonine. Thus in the plant aspartate superpathway O-phospho-homoserine is the branching point for methione and threonine biosynthesis, whereas in the microbial super pathway homoserine is the branching point.
